Pyrimidine biosynthesis in Actinopolymorpha singaporensis DSM 22024

Genome GCF_900104745.1 (Actinomycetota); 9 of 10 orthologous groups present.

- PyrB, Asparta (COG0540; Hte carbamoyltransferase, catalytic subunit): BLU27_RS20135 (WP_172805001.1, 321 aa)
- AllB, Dihydroorotase (COG0044; EC 3.5.2.3): BLU27_RS20140 (WP_092655217.1, 429 aa)
  (S)-dihydroorotate + H2O = N-carbamoyl-L-aspartate + H(+)
- PyrD, Dihydroorotate dehydrogenase (COG0167; EC 1.3.5.2): BLU27_RS21910 (WP_092655565.1, 401 aa)
  (S)-dihydroorotate + a quinone = orotate + a quinol
- PyrE, Orotate phosphoribosyltransferase (COG0461; EC 2.4.2.10): BLU27_RS01925 (WP_092649988.1, 183 aa), BLU27_RS02650 (WP_092650226.1, 181 aa)
  orotidine 5'-phosphate + diphosphate = orotate + 5-phospho-alpha-D-ribose 1-diphosphate
- PyrF, Orotidine-5'-phosphate decarboxylase (COG0284; EC 4.1.1.23): BLU27_RS29625 (WP_172805116.1, 280 aa)
  orotidine 5'-phosphate + H(+) = UMP + CO2
- Adk, Adenylate kinase (COG0563; EC 2.7.4.3): BLU27_RS03360 (WP_157728189.1, 178 aa), BLU27_RS13575 (WP_277869308.1, 185 aa)
  AMP + ATP = 2 ADP
- PyrH, Uridylate kinase (COG0528; EC 2.7.4.22): BLU27_RS06500 (WP_092651557.1, 245 aa), BLU27_RS25670 (WP_092656164.1, 249 aa)
  UMP + ATP = UDP + ADP
- Ndk, Nucleoside diphosphate kinase (COG0105; EC 2.7.4.6): BLU27_RS26790 (WP_092656354.1, 136 aa)
  (1) a ribonucleoside 5'-diphosphate + ATP = a ribonucleoside 5'-triphosphate + ADP. (2) a 2'-deoxyribonucleoside 5'-diphosphate + ATP = a 2'-deoxyribonucleoside 5'-triphosphate + ADP
- PyrG, CTP synthase (UTP-ammonia lyase) (COG0504; EC 6.3.4.2): BLU27_RS21190 (WP_241827544.1, 610 aa)
  UTP + L-glutamine + ATP + H2O = CTP + L-glutamate + ADP + phosphate + 2 H(+)
Not found in this genome: PyrC (COG0418)
